MapMan bin: Solute transport > carrier-mediated transport > OPT family > oligopeptide transporter (OPT)
Species: Avicennia marina
Database: MapMan bin assignment (PLAZA 5.0)
Identifier: 24.2.10.2
Parent bin: Solute transport > carrier-mediated transport > OPT family

Genes assigned to this bin (8):
MSTRG.7121, MSTRG.13028, MSTRG.16631, MSTRG.7120, MSTRG.12195, MSTRG.3609, MSTRG.7134, MSTRG.22183
